XMP biosynthesis via de novo pathway in Leptobrachium leishanense

Class: Purine metabolism. Proteins placed by automatic annotation (unreviewed entries).

Sub-pathway: XMP from IMP
Step 1 of 1: IMP dehydrogenase (EC 1.1.1.205). Genes: IMPDH1 (A0A8C5QDT5), IMPDH2 (A0A8C5QIN6)
  IMP + NAD(+) + H2O = XMP + NADH + H(+) [RHEA:11708]
